1,2-propanediol degradation in Geosporobacter subterraneus DSM 17957

Class: Polyol metabolism. Proteins placed by automatic annotation (unreviewed entries).

Member: phosphate propanoyltransferase (EC 2.3.1.222). Genes: SAMN02745975_01393 (A0A1M6GXS1), SAMN02745975_01645 (A0A1M6HUD5), SAMN02745975_02217 (A0A1M6JS09), SAMN02745975_02742 (A0A1M6LPQ5)
  propanoyl-CoA + phosphate = propanoyl phosphate + CoA [RHEA:28046]
